A KEGG organism pathway
Organism: Candida tropicalis (Eukaryotes > Fungi > Ascomycetes > Pichiomycetes)
Derived from the reference map by orthology, which does not show that the pathway is active here.

Reaction sequence 1:
Step 1: 5-Phospho-alpha-D-ribose 1-diphosphate <=> 1-(5-Phospho-D-ribosyl)-ATP. 1-(5-Phospho-D-ribosyl)-ATP + Diphosphate <=> ATP + 5-Phospho-alpha-D-ribose 1-diphosphate (R01071, EC 2.4.2.17). Catalysed by ATP phosphoribosyltransferase: CTRG_06138.
Step 2: 1-(5-Phospho-D-ribosyl)-ATP => Phosphoribosyl-AMP. 1-(5-Phospho-D-ribosyl)-ATP + H2O <=> Phosphoribosyl-AMP + Diphosphate (R04035, EC 3.6.1.31). Catalysed by phosphoribosyl-ATP pyrophosphohydrolase / phosphoribosyl-AMP cyclohydrolase / histidinol dehydrogenase: CTRG_00122.
Step 3: Phosphoribosyl-AMP => 5-(5-Phospho-D-ribosylaminoformimino)-1-(5-phosphoribosyl)-imidazole-4-carboxamide. Phosphoribosyl-AMP + H2O <=> 5-(5-Phospho-D-ribosylaminoformimino)-1-(5-phosphoribosyl)-imidazole-4-carboxamide (R04037, EC 3.5.4.19). Catalysed by phosphoribosyl-ATP pyrophosphohydrolase / phosphoribosyl-AMP cyclohydrolase / histidinol dehydrogenase: CTRG_00122.
Step 4: 5-(5-Phospho-D-ribosylaminoformimino)-1-(5-phosphoribosyl)-imidazole-4-carboxamide <=> N-(5'-Phospho-D-1'-ribulosylformimino)-5-amino-1-(5''-phospho-D-ribosyl)-4-imidazolecarboxamide (R04640, EC 5.3.1.16). Catalysed by phosphoribosylformimino-5-aminoimidazole carboxamide ribotide isomerase: CTRG_03852.
Step 5: N-(5'-Phospho-D-1'-ribulosylformimino)-5-amino-1-(5''-phospho-D-ribosyl)-4-imidazolecarboxamide => D-erythro-1-(Imidazol-4-yl)glycerol 3-phosphate. N-(5'-Phospho-D-1'-ribulosylformimino)-5-amino-1-(5''-phospho-D-ribosyl)-4-imidazolecarboxamide + L-Glutamine <=> D-erythro-1-(Imidazol-4-yl)glycerol 3-phosphate + 1-(5'-Phosphoribosyl)-5-amino-4-imidazolecarboxamide + L-Glutamate (R04558, EC 4.3.2.10). Catalysed by imidazole glycerol-phosphate synthase: CTRG_06234.
Step 6: D-erythro-1-(Imidazol-4-yl)glycerol 3-phosphate => 3-(Imidazol-4-yl)-2-oxopropyl phosphate. D-erythro-1-(Imidazol-4-yl)glycerol 3-phosphate <=> 3-(Imidazol-4-yl)-2-oxopropyl phosphate + H2O (R03457, EC 4.2.1.19). Catalysed by imidazoleglycerol-phosphate dehydratase: CTRG_01626.
Step 7: 3-(Imidazol-4-yl)-2-oxopropyl phosphate <=> L-Histidinol phosphate. L-Histidinol phosphate + 2-Oxoglutarate <=> 3-(Imidazol-4-yl)-2-oxopropyl phosphate + L-Glutamate (R03243, EC 2.6.1.9). Catalysed by histidinol-phosphate aminotransferase: CTRG_00103.
Step 8: L-Histidinol phosphate => L-Histidinol. L-Histidinol phosphate + H2O <=> L-Histidinol + Orthophosphate (R03013, EC 3.1.3.15). Catalysed by histidinol-phosphatase (PHP family): CTRG_05126.
Step 9: L-Histidinol => L-Histidinal. L-Histidinol + NAD+ <=> L-Histidinal + NADH + H+ (R03012, EC 1.1.1.23). Catalysed by phosphoribosyl-ATP pyrophosphohydrolase / phosphoribosyl-AMP cyclohydrolase / histidinol dehydrogenase: CTRG_00122.
Step 10: L-Histidinal => L-Histidine. L-Histidinal + H2O + NAD+ <=> L-Histidine + NADH + H+ (R01163, EC 1.1.1.23). Catalysed by phosphoribosyl-ATP pyrophosphohydrolase / phosphoribosyl-AMP cyclohydrolase / histidinol dehydrogenase: CTRG_00122.

Further reactions:
- S-(Hercyn-2-yl)-L-cysteine S-oxide => Ergothioneine. S-(Hercyn-2-yl)-L-cysteine S-oxide + Reduced acceptor <=> Ergothioneine + Pyruvate + Ammonia + Acceptor (R11023, EC 4.4.1.36). Catalysed by hercynylcysteine S-oxide lyase: CTRG_04327, CTRG_04329.
- Imidazole-4-acetaldehyde => Imidazole-4-acetate. Imidazole-4-acetaldehyde + NAD+ + H2O <=> Imidazole-4-acetate + NADH + H+ (R04065, EC 1.2.1.3). Catalysed by aldehyde dehydrogenase (NAD+): CTRG_01342, CTRG_04471, CTRG_05010, CTRG_01335, CTRG_01331, CTRG_00532.
- Carnosine => beta-Alanyl-N(pi)-methyl-L-histidine. S-Adenosyl-L-methionine + Carnosine <=> S-Adenosyl-L-homocysteine + beta-Alanyl-N(pi)-methyl-L-histidine (R02144, EC 2.1.1.22). Catalysed by carnosine N-methyltransferase: CTRG_02645.

The pathway described above: Histidine metabolism - Candida tropicalis
KEGG pathway ctp00340
Class: Metabolism > Amino acid metabolism

Modules complete in this genome:
- Histidine biosynthesis, PRPP => histidine (M00026)
